Organism: Vaccinium macrocarpon
Source: MapMan bin assignment (PLAZA 5.0)

Bifunctional ketoglutarate reductase and saccharopine dehydrogenase (1):
vmacro17070

Piperideine-6-carboxylate dehydrogenase (1):
vmacro22030

D-2-hydroxyglutarate synthase (1):
vmacro01228

D-2-hydroxyglutarate dehydrogenase (1):
vmacro01069

MapMan bin: Amino acid metabolism > degradation > lysine
Identifier: 4.2.4
Parent bin: Amino acid metabolism > degradation
Child terms with annotated genes: Amino acid metabolism > degradation > lysine > bifunctional lysine ketoglutarate reductase and saccharopine dehydrogenase (1); Amino acid metabolism > degradation > lysine > piperideine-6-carboxylate dehydrogenase (1); Amino acid metabolism > degradation > lysine > D-2-hydroxyglutarate synthase (1); Amino acid metabolism > degradation > lysine > D-2-hydroxyglutarate dehydrogenase (1)
